UMP biosynthesis via de novo pathway in Conexibacter arvalis

Class: Pyrimidine metabolism. Proteins placed by automatic annotation (unreviewed entries).

Sub-pathway: (S)-dihydroorotate from bicarbonate
Step 1 of 3: carbamoyl-phosphate synthase (glutamine-hydrolyzing) (EC 6.3.5.5); glutaminase (EC 3.5.1.2). Genes: carA (BDZ31_002981, A0A840IEZ6)
  hydrogencarbonate + L-glutamine + 2 ATP + H2O = carbamoyl phosphate + L-glutamate + 2 ADP + phosphate + 2 H(+) [RHEA:18633]
  L-glutamine + H2O = L-glutamate + NH4(+) [RHEA:15889]
Step 1 of 3: carbamoyl-phosphate synthase (glutamine-hydrolyzing) (EC 6.3.5.5); carbamoyl-phosphate synthase (ammonia) (EC 6.3.4.16). Genes: carB (BDZ31_002982, A0A840IEG0)
  hydrogencarbonate + L-glutamine + 2 ATP + H2O = carbamoyl phosphate + L-glutamate + 2 ADP + phosphate + 2 H(+) [RHEA:18633]
  hydrogencarbonate + NH4(+) + 2 ATP = carbamoyl phosphate + 2 ADP + phosphate + 2 H(+) [RHEA:18029]
Step 2 of 3: aspartate carbamoyltransferase (EC 2.1.3.2). Genes: pyrB (BDZ31_002979, A0A840IH40)
  carbamoyl phosphate + L-aspartate = N-carbamoyl-L-aspartate + phosphate + H(+) [RHEA:20013]
Step 3 of 3: dihydroorotase (EC 3.5.2.3). Genes: pyrC (BDZ31_002980, A0A840IGB7)
  (S)-dihydroorotate + H2O = N-carbamoyl-L-aspartate + H(+) [RHEA:24296]

Sub-pathway: UMP from orotate
Step 1 of 2: orotate phosphoribosyltransferase (EC 2.4.2.10). Genes: pyrE (BDZ31_000681, A0A840IAK3)
  orotidine 5'-phosphate + diphosphate = orotate + 5-phospho-alpha-D-ribose 1-diphosphate [RHEA:10380]
Step 2 of 2: orotidine-5'-phosphate decarboxylase (EC 4.1.1.23). Genes: pyrF (BDZ31_004784, A0A840ILY5)
  orotidine 5'-phosphate + H(+) = UMP + CO2 [RHEA:11596]

Not placed at a step:
Member. Genes: pyrD (BDZ31_002984, A0A840IEY4)
  (S)-dihydroorotate + A = orotate + AH2 [RHEA:18073]
